L-arginine degradation I (arginase pathway)

Organism: Musa acuminata
Source: BananaCyc enzyme list, placed on PMN pathways by enzyme name (computationally predicted pathway/genome database)

Identifier: ARGASEDEG-PWY
Synonyms: L-arginase degradative pathway; L-glutamate biosynthesis
Pathway class: L-arginine Degradation; L-glutamate Biosynthesis
Evidence in the reference record: computational

Summary (from the reference record of this pathway):
General Background Arginase-mediated L-arginine degradation is widely distributed in the biosphere, and is found in all primary kingdoms [PMID 8759304]. The first step in this process, catalyzed by the enzyme arginase, is the hydrolysis of L-arginine to form L-ornithine and urea. There are many variations of the arginase pathway, since the fate of the products of the arginase reaction may be different in different organisms. Variants of arginase-based L-arginine-degradation pathways include arginine degradation I (arginase pathway), arginine degradation VI (arginase 2 pathway), and arginine degradation VII (arginase 3 pathway). About This Pathway This variant is the "classical" arginase pathway, having the widest distribution. The pathway is found in mammals as well as many bacteria. In this pathway L-arginine is converted into L-glutamate in a series of three steps; following the initial step, catalyzed by arginase, L-ornithine is converted to L-glutamate γ-semialdehyde by ornithine aminotransferase (OAT). L-glutamate γ-semialdehyde undergoes a spontaneous conversion to (S)-1-pyrroline-5-carboxylate, which is then converted in the third step, catalyzed by Δ-1-pyrroline-5-carboxylate dehydrogenase, to L-glutamate. In a subsequent step glutamate dehydrogenase (GDH) removes the amino group from L-glutamate, generating 2-oxoglutarate, which is fed to the TCA cycle (see glutamate degradation I). Such conversion into L-glutamate is a common route for the degradation of amino acids, including L-glutamine, L-histidine, and L-proline (see the pathways glutamine degradation I, histidine degradation I and proline degradation). In mammals, the enzymes catalyzing the reactions of this pathway are present in the mitochondrial matrix. There are two isoforms of mammalian arginases - a mitochondrial form, including the humane arginase type 2, and a cytosolic form, which includes the human arginase type 1. The cytosolic arginases, however, are believed to be involved mostly in the urea cycle (see urea cycle) [PMID 6408859], although this notion has been questioned [PMID 15050972]. Human arginases were found in many tissues, including kidney and prostate, brain, skeletal muscle, placenta, lung, mammary gland, macrophage, uterus, testis, and gut [PMID 9256072, 15050972]. In prokaryotes, this pathway is used for the catabolism of L-arginine as either a carbon or a nitrogen source. Arginases have been detected in and characterized from several species, including bacilii [PMID 2029528, 7540694], agrobacteria [PMID 3758074, 3957872], cyanobacteria [PMID 100070, 10648527], Proteus spp. [PMID 4579440], Thermus aquaticus [PMID 64178], and mycobacteria [PMID 13192096]. However, in most of these cases the fate of L-ornithine is not known [PMID 3534538]. In some cases L-arginine can can be utilized by the organism as both carbon and nitrogen source, while in others it is used only as a nitrogen source. In addition, some organisms possess the enzyme urease, which converts the urea formed by arginase into carbon monoxide and ammonia, a favorite nitrogen source. In some strains, such as Bacillus licheniformis, the pathway is subject to strong catabolite repression during growth on glucose [PMID 5674049]. In some strains, the pathway is also subject to nitrogen catabolite repression. Such regulation is species specific and is not universal [PMID 6124533]. Although this pathway was not originally believed to act in plants, later studies provided evidence for its existence [PMID 18419821, 18621980]. For example, in Pinus sylvestris (Scots pine), this pathway appears to be required to provide the glutamate that is needed for glutamine biosynthesis during the early stages of seed germination [PMID 18621980]. However, further work will be required to determine if this is the only pathway that operates in plants, or whether additional pathways such as arginine degradation VI (arginase 2 pathway) can also contribute to arginine degradation [PMID 18419821, 9576796].

Reaction steps:
1. H2O + L-arginine => urea + L-ornithine (EC 3.5.3.1; ARGINASE-RXN)
   enzyme: arginase, encoded by MA05_G14390, MA04_G18620
2. L-ornithine + 2-oxoglutarate => L-glutamate + L-glutamate 5-semialdehyde (EC 2.6.1.13; ORNITHINE-GLU-AMINOTRANSFERASE-RXN)
   enzyme: ornithine aminotransferase, encoded by MA10_G28800, MA07_G07860, MA07_G07870
3. L-glutamate 5-semialdehyde + H2O + NAD+ => L-glutamate + NADH + 2 H+ (EC 1.2.1.88; RXN-14116)
   enzyme: 1-pyrroline-5-carboxylate dehydrogenase, encoded by MA10_G05880, MA01_G22760, MA08_G02290

Genes (8): MA05_G14390, MA04_G18620, MA10_G28800, MA07_G07860, MA07_G07870, MA10_G05880, MA01_G22760, MA08_G02290
